Pyridoxine 5'-phosphate biosynthesis in Daejeonella lutea

Class: Cofactor biosynthesis. Proteins placed by automatic annotation (unreviewed entries).

Sub-pathway: pyridoxine 5'-phosphate from D-erythrose 4-phosphate
Step 3 of 5: phosphoserine transaminase (EC 2.6.1.52). Genes: serC (SAMN05661099_0751, A0A1T5AIP8)
  O-phospho-L-serine + 2-oxoglutarate = 3-phosphooxypyruvate + L-glutamate [RHEA:14329]
  4-(phosphooxy)-L-threonine + 2-oxoglutarate = (R)-3-hydroxy-2-oxo-4-phosphooxybutanoate + L-glutamate [RHEA:16573]
Step 5 of 5: pyridoxine 5'-phosphate synthase (EC 2.6.99.2). Genes: pdxJ (SAMN05661099_1852, A0A1T5CT77)
  3-amino-2-oxopropyl phosphate + 1-deoxy-D-xylulose 5-phosphate = pyridoxine 5'-phosphate + phosphate + 2 H2O + H(+) [RHEA:15265]
